Organism: Rattus norvegicus (translated from human by orthology)

Regulation collected from pathway and interaction resources:
1. Tgfa (Protransforming growth factor alpha) activates [this gene product] [Cellinker, HINT, HPRD, SIGNOR; PMID 27635238, 15064403, 18757723]
2. Prkaca acts on [this gene product] [PhosphoSite; PMID 30941853]
3. Prkcq acts on [this gene product] [PhosphoSite; PMID 34433025]
4. Rnf25 inhibits [this gene product] [SIGNOR; PMID 18757723]
5. Hoxc8 represses transcription of [this gene product] [ExTRI, NTNU.Curated; PMID 17094106]
6. Binding partners, no direction known: Rchy1 [InnateDB, Lit-BM-17; PMID 21988832]

Target: A6JUW2
Identifier: A6JUW2